One subsystem of Psychrobacter_glaciei_S2_bc02_testmultiplegenomes (TheMEMOLab/SalmonMicrobialGenomeAtlas_SMGA), a genome-scale metabolic model of Psychrobacter glaciei: 10 reactions and 6 genes.
The model file names no subsystems; reactions are grouped by the subsystem or pathway that their identifiers have in BiGG, VMH, KEGG or MetaCyc, so a group may be only a fragment of its pathway.

1. CTP 2 C Methyl D erythritol 4 phosphate cytidylyltransferase, EC 2.7.7.60
   CTP + 2-C-methyl-D-erythritol 4-phosphate => Diphosphate + 4-(cytidine 5'-diphospho)-2-C-methyl-D-erythritol  (cytosol)
   Genes: Psychrobacter_glaciei_S2_bc02__testmultiplegenomes.RAST.CDS.1202

2. ATP 4 Cytidine 5 diphospho 2 C methyl D erythritol 2 phosphotransferase, EC 2.7.1.148
   ATP + 4-(cytidine 5'-diphospho)-2-C-methyl-D-erythritol => H+ + ADP + 2-phospho-4-(cytidine 5'-diphospho)-2-C-methyl-D-erythritol  (cytosol)
   Genes: Psychrobacter_glaciei_S2_bc02__testmultiplegenomes.RAST.CDS.2249

3. 2 Phospho 4 cytidine 5 diphospho 2 C methyl D erythritol CMP lyase cyclizing, EC 4.6.1.12
   2-phospho-4-(cytidine 5'-diphospho)-2-C-methyl-D-erythritol <=> CMP + 2-C-methyl-D-erythritol 2,4-cyclodiphosphate  (cytosol)
   Genes: Psychrobacter_glaciei_S2_bc02__testmultiplegenomes.RAST.CDS.95

4. 1 Deoxy D xylulose 5 phosphate isomeroreductase, EC 1.1.1.267
   NADP+ + 2-C-methyl-D-erythritol 4-phosphate <=> H+ + NADPH + 1-deoxy-D-xylulose 5-phosphate  (cytosol)
   Genes: Psychrobacter_glaciei_S2_bc02__testmultiplegenomes.RAST.CDS.1118

5. isopentenyl diphosphate NADP plus oxidoreductase, EC 1.17.1.2
   H+ + NADPH + 1-hydroxy-2-methyl-2-(E)-butenyl 4-diphosphate => H2O + NADP+ + Isopentenyl diphosphate  (cytosol)
   Genes: Psychrobacter_glaciei_S2_bc02__testmultiplegenomes.RAST.CDS.1369

6. GPPSYN RXN, EC 2.5.1.1
   Dimethylallyl diphosphate + Isopentenyl diphosphate => H+ + Diphosphate + Geranyl diphosphate  (cytosol)
   Genes: unknown gene

7. Geranyl diphosphate isopentenyl diphosphate geranyltrans transferase, EC 2.5.1.10
   Isopentenyl diphosphate + Geranyl diphosphate => H+ + Diphosphate + Farnesyl diphosphate  (cytosol)
   Genes: Psychrobacter_glaciei_S2_bc02__testmultiplegenomes.RAST.CDS.1638

8. 2E 6E farnesyl diphosphate isopentenyl diphosphate farnesyltranstransferase adding 4 isopentenyl units, EC 2.5.1.30
   4 Isopentenyl diphosphate + Farnesyl diphosphate => 4 H+ + 4 Diphosphate + All-trans-Heptaprenyl diphosphate  (cytosol)
   Genes: unknown gene

9. 2E 6E farnesyl diphosphate isopentenyl diphosphate cistransferase adding 8 isopentenyl units, EC 2.5.1.31
   7 Isopentenyl diphosphate + Trans,trans,cis-Geranylgeranyl diphosphate => 7 H+ + 7 Diphosphate + Undecaprenyl diphosphate  (cytosol)
   Genes: unknown gene

10. R08210, EC 1.17.1.2
   H+ + NADH + 1-hydroxy-2-methyl-2-(E)-butenyl 4-diphosphate => H2O + NAD+ + Dimethylallyl diphosphate  (cytosol)
   Genes: Psychrobacter_glaciei_S2_bc02__testmultiplegenomes.RAST.CDS.1369

Subsystem: Terpenoid backbone biosynthesis